Organism: Dioscorea dumetorum
Source: MapMan bin assignment (PLAZA 5.0)

Genes assigned to this bin (4):
DDU029G0063, DDU463G0017, DDU556G1384, DDU721G0060

MapMan bin: Solute transport > carrier-mediated transport > APC superfamily > APC family > gamma-aminobutyric acid transporter (GABP)
Identifier: 24.2.3.5.3
Parent bin: Solute transport > carrier-mediated transport > APC superfamily > APC family
